Coenzyme A biosynthesis in Microbacterium ulmi

Class: Cofactor biosynthesis. Proteins placed by automatic annotation (unreviewed entries).

Sub-pathway: CoA from (R)-pantothenate
Step 1 of 5: pantothenate kinase (EC 2.7.1.33). Genes: coaA (HLA99_10535, A0A7Y2Q1U2)
  (R)-pantothenate + ATP = (R)-4'-phosphopantothenate + ADP + H(+) [RHEA:16373]
Step 3 of 5: phosphopantothenoylcysteine decarboxylase (EC 4.1.1.36); phosphopantothenate--cysteine ligase (CTP) (EC 6.3.2.5). Genes: coaBC (HLA99_15370, A0A7Y2M2C7)
  N-[(R)-4-phosphopantothenoyl]-L-cysteine + H(+) = (R)-4'-phosphopantetheine + CO2 [RHEA:16793]
  (R)-4'-phosphopantothenate + L-cysteine + CTP = N-[(R)-4-phosphopantothenoyl]-L-cysteine + CMP + diphosphate + H(+) [RHEA:19397]
Step 4 of 5: pantetheine-phosphate adenylyltransferase (EC 2.7.7.3). Genes: coaD (HLA99_01580, A0A7Y2LYP3)
  (R)-4'-phosphopantetheine + ATP + H(+) = 3'-dephospho-CoA + diphosphate [RHEA:19801]
Step 5 of 5: dephospho-CoA kinase (EC 2.7.1.24). Genes: coaE (HLA99_02925, A0A7Y2PY05)
  3'-dephospho-CoA + ATP = ADP + CoA + H(+) [RHEA:18245]
